Organism: Triticum spelta subsp. spelta

Inferred computationally, by protein orthology, from the curated rice pathway; names of forms and residue numbers follow that pathway's proteins.

Steps, following the curated links (steps without a link are placed after those that make their inputs):

Step 1: Formation of 3-ketosphinganine
Equation: L-Ser [cytosol] + PALM-CoA [cytosol] → 3-ketosphinganine [endoplasmic reticulum membrane] + CO2 [cytosol] + CoA-SH [cytosol]
Enzyme or catalyst: Homologues of SPT [endoplasmic reticulum membrane], serine C-palmitoyltransferase activity (EC 2.3.1.50)
Where:
  L-Ser = L-serine zwitterion
  PALM-CoA = palmitoyl-CoA(4-)
  3-ketosphinganine = 3-dehydrosphinganine
  CoA-SH = coenzyme A(4-)
  Homologues of SPT = any of TraesTSP3D01G470900, TraesTSP3B01G516400, TraesTSP3A01G470900

Step 2: Formation of sphinganine
Equation: 3-ketosphinganine [endoplasmic reticulum membrane] + NADPH [cytosol] → SPA [endoplasmic reticulum membrane] + NADP+ [cytosol]
Enzyme or catalyst: Homologues of KDSR [endoplasmic reticulum membrane], 3-dehydrosphinganine reductase activity (EC 1.1.1.102)
Where:
  SPA = sphinganine
  Homologues of KDSR = any of TraesTSP6A01G251300, TraesTSP6D01G265400, TraesTSP6B01G319300

Step 3: Formation of SPAP
Equation: SPA [endoplasmic reticulum membrane] + ATP [cytosol] → ADP [cytosol] + SPAP [cytosol]
Enzyme or catalyst: Homologues of SphK [cytosol], sphingosine kinase activity (EC 2.7.1.91)
Where:
  SPAP = sphinganine 1-phosphate(1-)
  Homologues of SphK = any of TraesTSP3D01G342100, TraesTSP3A01G341000, TraesTSP3B01G380800
Leads to: step 4

Step 4: Formation of phosphoethanolamine
Equation: SPAP → HXAL + PETA
Compartment: cytosol
Enzyme or catalyst: Homologues of SGPL1 [endoplasmic reticulum membrane], sphinganine-1-phosphate aldolase activity (EC 4.1.2.27)
Where:
  HXAL = hexadecanal
  PETA = O-phosphoethanolamine
  Homologues of SGPL1 = any of TraesTSP3B01G119500, TraesTSP3D01G099600, TraesTSP3A01G091700

Step 5: Formation of dihydroceramide
Equation: SPA [endoplasmic reticulum membrane] + LCFA-CoA [cytosol] → DHCE [endoplasmic reticulum membrane] + CoA-SH [cytosol]
Enzyme or catalyst: Homologues of SAT [endoplasmic reticulum membrane], sphingosine N-acyltransferase activity (EC 2.3.1.24)
Where:
  LCFA-CoA = long-chain fatty acyl-CoA
  DHCE = dihydroceramide
  Homologues of SAT = any of TraesTSP4A01G093100, TraesTSP4B01G230000, TraesTSP4D01G229900
Leads to: step 8, step 7, step 6

Step 6: Formation of ceramide 1-phosphate
Equation: CERA [endoplasmic reticulum membrane] + ATP [cytosol] → ADP [cytosol] + C1P [endoplasmic reticulum membrane]
Enzyme or catalyst: Homologues of CERK [cytosol], ceramide kinase activity (EC 2.7.1.138)
Where:
  CERA = N-acylsphingoid
  C1P = N-acylsphingosine 1-phosphate
  Homologues of CERK = any of TraesTSP6D01G240800, TraesTSP6A01G224500, TraesTSP6B01G293300

Step 7: Formation of phytoceramide
Equation: O2 [cytosol] + DHCE [endoplasmic reticulum membrane] + NADPH [cytosol] → phytoceramide [endoplasmic reticulum membrane] + H2O + NADP+ [cytosol]
Enzyme or catalyst: Homologues of FAH [endoplasmic reticulum membrane], fatty acid 2-hydroxylase activity
Where:
  Homologues of FAH = any of TraesTSP2D01G188100, TraesTSP2B01G202800, TraesTSP2A01G172100

Step 8: Formation of CERA
Equation: DHCE [endoplasmic reticulum membrane] + O2 [cytosol] + NADPH [cytosol] → CERA [endoplasmic reticulum membrane] + H2O + NADP+ [cytosol]
Enzyme or catalyst: Homologues of DES [endoplasmic reticulum membrane], sphingolipid delta-4 desaturase activity (EC 1.14.19.17)
Where:
  Homologues of DES = any of TraesTSP2D01G402000, TraesTSP2A01G401200, TraesTSP2B01G424800

Members (24): TraesTSP2A01G172100, TraesTSP2A01G401200, TraesTSP2B01G202800, TraesTSP2B01G424800, TraesTSP2D01G188100, TraesTSP2D01G402000, TraesTSP3A01G091700, TraesTSP3A01G341000, TraesTSP3A01G470900, TraesTSP3B01G119500, TraesTSP3B01G380800, TraesTSP3B01G516400, TraesTSP3D01G099600, TraesTSP3D01G342100, TraesTSP3D01G470900, TraesTSP4A01G093100, TraesTSP4B01G230000, TraesTSP4D01G229900, TraesTSP6A01G224500, TraesTSP6A01G251300, TraesTSP6B01G293300, TraesTSP6B01G319300, TraesTSP6D01G240800, TraesTSP6D01G265400

These steps make up the pathway: Sphingolipid metabolism
Plant Reactome R-TSP-1119325; GO: sphingolipid metabolic process (GO:0006665)

Part of: Fatty acid and lipid metabolism